Organism: Colletotrichum sojae. Proteins placed by automatic annotation (unreviewed entries).

Member: trimethyllysine dioxygenase (EC 1.14.11.8). Genes: CSOJ01_02506 (A0A8H6N1W6)
  N(6),N(6),N(6)-trimethyl-L-lysine + 2-oxoglutarate + O2 = (3S)-3-hydroxy-N(6),N(6),N(6)-trimethyl-L-lysine + succinate + CO2 [RHEA:14181]

Pathway: carnitine biosynthesis (amine and polyamine biosynthesis) in Colletotrichum sojae.
